4-hydroxyphenylpyruvate biosynthesis

Organism: Oryza glaberrima
Source: OglaberrimaCyc enzyme list, placed on PMN pathways by enzyme name (computationally predicted pathway/genome database)

Reaction steps:
1. L-tyrosine + 2-oxoglutarate <=> 3-(4-hydroxyphenyl)pyruvate + L-glutamate (EC 2.6.1.1, 2.6.1.57, 2.6.1.5, 2.6.1.27; TYROSINE-AMINOTRANSFERASE-RXN)
   enzyme: tyrosine aminotransferase, encoded by ORGLA01G0046600, ORGLA02G0119300

Genes (2): ORGLA01G0046600, ORGLA02G0119300

Identifier: PWY-5886
Synonyms: 4-hydroxyphenylpyruvic acid biosynthesis
Pathway class: Aromatic Compound Biosynthesis
Part of: superpathway of plastoquinol biosynthesis
Evidence in the reference record: computational

Summary (from the reference record of this pathway):
The conversion of L-tyrosine to 3-(4-hydroxyphenyl)pyruvate by an aminotransferase is a common reaction, found in most organisms. In some organisms it is part of degradative pathways (as in L-tyrosine degradation I) while in others it is part of biosynthetic pathways (as in plastoquinol-9 biosynthesis I). 3-(4-hydroxyphenyl)pyruvate is an central precursor, which is used for the synthesis of primary metabolites such as plastoquinone-9 and vitamin E, both important quinones found in all oxygenic photosynthetic organisms, as well as secondary metabolites, such as rosmarinate.
